L-kynurenine degradation in Apiotrichum porosum

Class: Amino-acid degradation. Proteins placed by automatic annotation (unreviewed entries).

Sub-pathway: L-alanine and anthranilate from L-kynurenine
Step 1 of 1: kynureninase (EC 3.7.1.3). Genes: BNA5 (EHS24_003646, A0A427XDN4)
  3-hydroxy-L-kynurenine + H2O = 3-hydroxyanthranilate + L-alanine + H(+) [RHEA:25143]
  L-kynurenine + H2O = anthranilate + L-alanine + H(+) [RHEA:16813]
